Trehalose biosynthesis in Hymenobacter setariae

Class: Glycan biosynthesis. Proteins placed by automatic annotation (unreviewed entries).

Member: alpha,alpha-trehalose-phosphate synthase (UDP-forming) (EC 2.4.1.15). Genes: FNT36_12945 (A0A558BV78)
  D-glucose 6-phosphate + UDP-alpha-D-glucose = alpha,alpha-trehalose 6-phosphate + UDP + H(+) [RHEA:18889]
